EMBL GEMs Streptomyces albireticuli SMD11: Nitrogen metabolism
Organism: Streptomyces albireticuli SMD11
11 reactions and 10 genes.
The model file names no subsystems; reactions are grouped by the subsystem or pathway that their identifiers have in BiGG, VMH, KEGG or MetaCyc, so a group may be only a fragment of its pathway.

1. Agmatine deaminase (AGMDA), EC 3.5.3.12
   Agmatine + H2O => H+ + Ammonium + N-Carbamoylputrescine  (cytosol)
   Genes: WP_087930197.1

2. N-carbamoylputrescine amidohydrolase (CBPAH)
   2 H+ + 2 H2O + N-Carbamoylputrescine => Bicarbonate + Ammonium + Putrescine  (cytosol)
   Genes: WP_087925547.1

3. Cyanate aminohydrolase (CYNTAH), EC 4.2.1.104
   Cyanate + 3 H+ + Bicarbonate => 2 CO2 + Ammonium  (cytosol)
   Genes: WP_087924491.1

4. Allantoinase (ALLTN), EC 3.5.2.5
   Allantoin + H2O => Allantoate + H+  (cytosol)
   Genes: WP_087925594.1 or WP_087927658.1

5. GLYCL 2 (GLYCL_2), EC 2.1.2.10
   CO2 + 5,10-Methylenetetrahydrofolate + NADH + Ammonium => Glycine + NAD+ + 5,6,7,8-Tetrahydrofolate  (cytosol)
   Genes: WP_087926162.1

6. Carboxylic acid dissociation (H2CO3D)
   CO2 + H2O <=> Carbonic acid  (cytosol)
   Genes: WP_087927007.1 or WP_087929407.1

7. Nitrate reductase (Ubiquinol-8) (NO3R1bpp)
   Ubiquinol-8 [cytosol] + Nitrate [periplasm] => Ubiquinone-8 [cytosol] + H2O [periplasm] + Nitrite [periplasm]

8. Nitrite Reductase (Ubiquinole-8, periplasm) (NTRIR3pp)
   3 Ubiquinol-8 [cytosol] + 2 H+ [periplasm] + Nitrite [periplasm] => 3 Ubiquinone-8 [cytosol] + 2 H2O [periplasm] + Ammonium [periplasm]

9. Nitric oxide dioxygenase (NODOx), EC 1.14.12.17
   NADH + 2 Nitric oxide + 2 O2 => H+ + NAD+ + 2 Nitrate  (cytosol)
   Genes: WP_087925554.1 or WP_087930532.1

10. Nitric oxide dioxygenase (NODOy), EC 1.14.12.17
   NADPH + 2 Nitric oxide + 2 O2 => H+ + NADP+ + 2 Nitrate  (cytosol)
   Genes: WP_087925554.1 or WP_087930532.1

11. Ureidoglycolate hydrolase (UGLYCH), EC 3.5.3.19
   2 H+ + H2O + (-)-Ureidoglycolate => CO2 + Glyoxylate + 2 Ammonium  (cytosol)